Regulon: Rsa1.0_02499.1_g00003.1 targets
Species: Raphanus sativus
Database: PlantRegMap
Method: promoter motif matches that lie in conserved elements or pass the FunTFBS conservation filter

Targets with a functional binding site (FunTFBS) (145):
Rsa1.0_00001.1_g00058.1, Rsa1.0_00005.1_g00007.1, Rsa1.0_00014.1_g00003.1, Rsa1.0_00016.1_g00007.1, Rsa1.0_00017.1_g00039.1, Rsa1.0_00023.1_g00027.1, Rsa1.0_00036.1_g00024.1, Rsa1.0_00040.1_g00028.1, Rsa1.0_00048.1_g00004.1, Rsa1.0_00056.1_g00046.1, Rsa1.0_00057.1_g00024.1, Rsa1.0_00066.1_g00022.1, Rsa1.0_00072.1_g00006.1, Rsa1.0_00079.1_g00046.1, Rsa1.0_00083.1_g00014.1, Rsa1.0_00087.1_g00063.1, Rsa1.0_00092.1_g00016.1, Rsa1.0_00092.1_g00018.1, Rsa1.0_00096.1_g00008.1, Rsa1.0_00096.1_g00009.1, Rsa1.0_00096.1_g00023.1, Rsa1.0_00105.1_g00025.1, Rsa1.0_00107.1_g00060.1, Rsa1.0_00112.1_g00018.1, Rsa1.0_00132.1_g00010.1,
Rsa1.0_00146.1_g00014.1, Rsa1.0_00153.1_g00004.1, Rsa1.0_00153.1_g00005.1, Rsa1.0_00159.1_g00046.1, Rsa1.0_00165.1_g00019.1, Rsa1.0_00178.1_g00009.1, Rsa1.0_00186.1_g00002.1, Rsa1.0_00186.1_g00003.1, Rsa1.0_00186.1_g00017.1, Rsa1.0_00190.1_g00037.1, Rsa1.0_00201.1_g00015.1, Rsa1.0_00206.1_g00013.1, Rsa1.0_00239.1_g00014.1, Rsa1.0_00253.1_g00014.1, Rsa1.0_00269.1_g00032.1, Rsa1.0_00280.1_g00006.1, Rsa1.0_00285.1_g00005.1, Rsa1.0_00299.1_g00009.1, Rsa1.0_00307.1_g00014.1, Rsa1.0_00328.1_g00015.1, Rsa1.0_00339.1_g00026.1, Rsa1.0_00341.1_g00032.1, Rsa1.0_00342.1_g00014.1, Rsa1.0_00342.1_g00015.1, Rsa1.0_00356.1_g00007.1,
Rsa1.0_00359.1_g00016.1, Rsa1.0_00362.1_g00032.1, Rsa1.0_00380.1_g00018.1, Rsa1.0_00387.1_g00007.1, Rsa1.0_00390.1_g00008.1, Rsa1.0_00401.1_g00010.1, Rsa1.0_00401.1_g00011.1, Rsa1.0_00430.1_g00006.1, Rsa1.0_00446.1_g00007.1, Rsa1.0_00460.1_g00004.1, Rsa1.0_00472.1_g00002.1, Rsa1.0_00542.1_g00010.1, Rsa1.0_00567.1_g00009.1, Rsa1.0_00585.1_g00002.1, Rsa1.0_00592.1_g00004.1, Rsa1.0_00601.1_g00012.1, Rsa1.0_00601.1_g00013.1, Rsa1.0_00630.1_g00003.1, Rsa1.0_00654.1_g00014.1, Rsa1.0_00752.1_g00016.1, Rsa1.0_00784.1_g00002.1, Rsa1.0_00784.1_g00004.1, Rsa1.0_00802.1_g00013.1, Rsa1.0_00873.1_g00012.1, Rsa1.0_00875.1_g00001.1,
Rsa1.0_00886.1_g00005.1, Rsa1.0_00914.1_g00008.1, Rsa1.0_00926.1_g00009.1, Rsa1.0_00945.1_g00002.1, Rsa1.0_01006.1_g00004.1, Rsa1.0_01006.1_g00008.1, Rsa1.0_01113.1_g00002.1, Rsa1.0_01213.1_g00002.1, Rsa1.0_01286.1_g00011.1, Rsa1.0_01355.1_g00010.1, Rsa1.0_01381.1_g00007.1, Rsa1.0_01396.1_g00011.1, Rsa1.0_01400.1_g00011.1, Rsa1.0_01441.1_g00004.1, Rsa1.0_01441.1_g00005.1, Rsa1.0_01455.1_g00008.1, Rsa1.0_01466.1_g00003.1, Rsa1.0_01485.1_g00004.1, Rsa1.0_01524.1_g00004.1, Rsa1.0_01595.1_g00006.1, Rsa1.0_01685.1_g00007.1, Rsa1.0_01732.1_g00003.1, Rsa1.0_01779.1_g00008.1, Rsa1.0_01853.1_g00005.1, Rsa1.0_01867.1_g00007.1,
Rsa1.0_01867.1_g00008.1, Rsa1.0_01880.1_g00003.1, Rsa1.0_01925.1_g00001.1, Rsa1.0_01976.1_g00002.1, Rsa1.0_02020.1_g00007.1, Rsa1.0_02040.1_g00006.1, Rsa1.0_02063.1_g00005.1, Rsa1.0_02106.1_g00004.1, Rsa1.0_02122.1_g00001.1, Rsa1.0_02313.1_g00001.1, Rsa1.0_02313.1_g00002.1, Rsa1.0_02347.1_g00002.1, Rsa1.0_02377.1_g00005.1, Rsa1.0_02416.1_g00009.1, Rsa1.0_02450.1_g00004.1, Rsa1.0_02734.1_g00002.1, Rsa1.0_02885.1_g00004.1, Rsa1.0_03015.1_g00004.1, Rsa1.0_03065.1_g00002.1, Rsa1.0_03078.1_g00004.1, Rsa1.0_03137.1_g00002.1, Rsa1.0_03290.1_g00002.1, Rsa1.0_03290.1_g00003.1, Rsa1.0_03297.1_g00004.1, Rsa1.0_03579.1_g00003.1,
Rsa1.0_03698.1_g00001.1, Rsa1.0_03769.1_g00002.1, Rsa1.0_03817.1_g00004.1, Rsa1.0_04041.1_g00004.1, Rsa1.0_04369.1_g00002.1, Rsa1.0_04389.1_g00002.1, Rsa1.0_04636.1_g00002.1, Rsa1.0_04973.1_g00004.1, Rsa1.0_05026.1_g00003.1, Rsa1.0_05124.1_g00003.1, Rsa1.0_05179.1_g00002.1, Rsa1.0_05192.1_g00003.1, Rsa1.0_05264.1_g00004.1, Rsa1.0_05410.1_g00005.1, Rsa1.0_05447.1_g00002.1, Rsa1.0_05474.1_g00003.1, Rsa1.0_05653.1_g00004.1, Rsa1.0_05662.1_g00003.1, Rsa1.0_05918.1_g00002.1, Rsa1.0_06156.1_g00002.1

Targets with a motif in a conserved element (553):
Rsa1.0_01679.1_g00003.1, Rsa1.0_00055.1_g00057.1, Rsa1.0_00527.1_g00008.1, Rsa1.0_00189.1_g00014.1, Rsa1.0_00543.1_g00003.1, Rsa1.0_00531.1_g00003.1, Rsa1.0_02608.1_g00004.1, Rsa1.0_03561.1_g00005.1, Rsa1.0_00566.1_g00010.1, Rsa1.0_00412.1_g00001.1, Rsa1.0_00451.1_g00008.1, Rsa1.0_00340.1_g00031.1, Rsa1.0_00013.1_g00031.1, Rsa1.0_00043.1_g00026.1, Rsa1.0_00309.1_g00007.1, Rsa1.0_00087.1_g00046.1, Rsa1.0_00202.1_g00020.1, Rsa1.0_02263.1_g00002.1, Rsa1.0_01961.1_g00002.1, Rsa1.0_02625.1_g00010.1, Rsa1.0_02099.1_g00005.1, Rsa1.0_01060.1_g00009.1, Rsa1.0_02402.1_g00002.1, Rsa1.0_00270.1_g00012.1, Rsa1.0_00081.1_g00026.1,
Rsa1.0_01328.1_g00006.1, Rsa1.0_00264.1_g00007.1, Rsa1.0_01350.1_g00001.1, Rsa1.0_00457.1_g00024.1, Rsa1.0_00302.1_g00011.1, Rsa1.0_00006.1_g00067.1, Rsa1.0_00371.1_g00005.1, Rsa1.0_05030.1_g00001.1, Rsa1.0_00336.1_g00019.1, Rsa1.0_05177.1_g00001.1, Rsa1.0_00704.1_g00004.1, Rsa1.0_00079.1_g00037.1, Rsa1.0_00741.1_g00013.1, Rsa1.0_01329.1_g00002.1, Rsa1.0_03073.1_g00002.1, Rsa1.0_00198.1_g00003.1, Rsa1.0_01696.1_g00009.1, Rsa1.0_00886.1_g00009.1, Rsa1.0_00168.1_g00001.1, Rsa1.0_03155.1_g00006.1, Rsa1.0_01531.1_g00001.1, Rsa1.0_02398.1_g00007.1, Rsa1.0_02748.1_g00004.1, Rsa1.0_02099.1_g00006.1, Rsa1.0_01670.1_g00004.1,
Rsa1.0_00217.1_g00010.1, Rsa1.0_00556.1_g00036.1, Rsa1.0_04126.1_g00003.1, Rsa1.0_00601.1_g00005.1, Rsa1.0_02176.1_g00003.1, Rsa1.0_00015.1_g00028.1, Rsa1.0_00203.1_g00004.1, Rsa1.0_01300.1_g00009.1, Rsa1.0_00161.1_g00009.1, Rsa1.0_00321.1_g00019.1, Rsa1.0_01549.1_g00007.1, Rsa1.0_00271.1_g00011.1, Rsa1.0_06141.1_g00003.1, Rsa1.0_04043.1_g00002.1, Rsa1.0_00464.1_g00016.1, Rsa1.0_03736.1_g00004.1, Rsa1.0_00542.1_g00005.1, Rsa1.0_00041.1_g00008.1, Rsa1.0_00040.1_g00013.1, Rsa1.0_02722.1_g00006.1, Rsa1.0_00079.1_g00004.1, Rsa1.0_04679.1_g00002.1, Rsa1.0_05353.1_g00001.1, Rsa1.0_00344.1_g00016.1, Rsa1.0_00003.1_g00022.1,
Rsa1.0_01319.1_g00003.1, Rsa1.0_03898.1_g00008.1, Rsa1.0_01696.1_g00008.1, Rsa1.0_00876.1_g00009.1, Rsa1.0_00427.1_g00013.1, Rsa1.0_00959.1_g00002.1, Rsa1.0_00524.1_g00015.1, Rsa1.0_01707.1_g00005.1, Rsa1.0_05250.1_g00003.1, Rsa1.0_01267.1_g00007.1, Rsa1.0_00358.1_g00003.1, Rsa1.0_02817.1_g00004.1, Rsa1.0_00359.1_g00012.1, Rsa1.0_02007.1_g00004.1, Rsa1.0_02800.1_g00003.1, Rsa1.0_00805.1_g00004.1, Rsa1.0_01877.1_g00004.1, Rsa1.0_00931.1_g00010.1, Rsa1.0_00191.1_g00007.1, Rsa1.0_00666.1_g00008.1, Rsa1.0_00094.1_g00017.1, Rsa1.0_04670.1_g00002.1, Rsa1.0_00389.1_g00010.1, Rsa1.0_04369.1_g00005.1, Rsa1.0_06189.1_g00002.1,
Rsa1.0_00594.1_g00004.1, Rsa1.0_00161.1_g00008.1, Rsa1.0_01058.1_g00005.1, Rsa1.0_06762.1_g00001.1, Rsa1.0_01078.1_g00006.1, Rsa1.0_00177.1_g00018.1, Rsa1.0_02037.1_g00001.1, Rsa1.0_00566.1_g00014.1, Rsa1.0_01947.1_g00004.1, Rsa1.0_00502.1_g00017.1, Rsa1.0_00302.1_g00017.1, Rsa1.0_00543.1_g00008.1, Rsa1.0_02409.1_g00001.1, Rsa1.0_00354.1_g00020.1, Rsa1.0_03454.1_g00008.1, Rsa1.0_00017.1_g00161.1, Rsa1.0_03658.1_g00004.1, Rsa1.0_00877.1_g00008.1, Rsa1.0_02021.1_g00006.1, Rsa1.0_03159.1_g00001.1, Rsa1.0_00042.1_g00025.1, Rsa1.0_00060.1_g00030.1, Rsa1.0_00065.1_g00071.1, Rsa1.0_00084.1_g00020.1, Rsa1.0_00294.1_g00022.1,
Rsa1.0_00203.1_g00013.1, Rsa1.0_00204.1_g00019.1, Rsa1.0_01020.1_g00009.1, Rsa1.0_01302.1_g00008.1, Rsa1.0_00119.1_g00061.1, Rsa1.0_00011.1_g00036.1, Rsa1.0_00215.1_g00013.1, Rsa1.0_00387.1_g00033.1, Rsa1.0_01242.1_g00001.1, Rsa1.0_00047.1_g00032.1, Rsa1.0_00128.1_g00035.1, Rsa1.0_01242.1_g00002.1, Rsa1.0_01286.1_g00004.1, Rsa1.0_03193.1_g00002.1, Rsa1.0_02588.1_g00006.1, Rsa1.0_00457.1_g00030.1, Rsa1.0_00089.1_g00047.1, Rsa1.0_05046.1_g00002.1, Rsa1.0_00123.1_g00008.1, Rsa1.0_00267.1_g00003.1, Rsa1.0_00917.1_g00004.1, Rsa1.0_01182.1_g00005.1, Rsa1.0_01855.1_g00003.1, Rsa1.0_00028.1_g00020.1, Rsa1.0_00023.1_g00014.1,
Rsa1.0_00457.1_g00031.1, Rsa1.0_00618.1_g00012.1, Rsa1.0_00038.1_g00009.1, Rsa1.0_04855.1_g00002.1, Rsa1.0_00006.1_g00064.1, Rsa1.0_00685.1_g00004.1, Rsa1.0_01410.1_g00002.1, Rsa1.0_01148.1_g00012.1, Rsa1.0_00017.1_g00151.1, Rsa1.0_01629.1_g00004.1, Rsa1.0_02421.1_g00008.1, Rsa1.0_00300.1_g00021.1, Rsa1.0_04857.1_g00002.1, Rsa1.0_05505.1_g00003.1, Rsa1.0_00211.1_g00009.1, Rsa1.0_00105.1_g00034.1, Rsa1.0_03140.1_g00002.1, Rsa1.0_00405.1_g00006.1, Rsa1.0_05766.1_g00001.1, Rsa1.0_00090.1_g00012.1, Rsa1.0_00537.1_g00012.1, Rsa1.0_00203.1_g00001.1, Rsa1.0_02896.1_g00005.1, Rsa1.0_00655.1_g00015.1, Rsa1.0_00897.1_g00004.1,
Rsa1.0_05978.1_g00004.1, Rsa1.0_00593.1_g00018.1, Rsa1.0_00042.1_g00026.1, Rsa1.0_03991.1_g00003.1, Rsa1.0_00130.1_g00023.1, Rsa1.0_03574.1_g00001.1, Rsa1.0_00048.1_g00035.1, Rsa1.0_01554.1_g00003.1, Rsa1.0_00015.1_g00067.1, Rsa1.0_00222.1_g00022.1, Rsa1.0_00006.1_g00048.1, Rsa1.0_01220.1_g00005.1, Rsa1.0_00056.1_g00062.1, Rsa1.0_00339.1_g00007.1, Rsa1.0_03662.1_g00001.1, Rsa1.0_00244.1_g00002.1, Rsa1.0_03486.1_g00001.1, Rsa1.0_01519.1_g00011.1, Rsa1.0_00575.1_g00005.1, Rsa1.0_00708.1_g00007.1, Rsa1.0_01909.1_g00004.1, Rsa1.0_00033.1_g00059.1, Rsa1.0_00153.1_g00032.1, Rsa1.0_05792.1_g00001.1, Rsa1.0_00670.1_g00001.1,
Rsa1.0_00064.1_g00030.1, Rsa1.0_00710.1_g00014.1, Rsa1.0_00016.1_g00126.1, Rsa1.0_05518.1_g00002.1, Rsa1.0_00100.1_g00031.1, Rsa1.0_00003.1_g00043.1, Rsa1.0_00405.1_g00016.1, Rsa1.0_06019.1_g00003.1, Rsa1.0_02935.1_g00005.1, Rsa1.0_00106.1_g00003.1, Rsa1.0_00087.1_g00107.1, Rsa1.0_01285.1_g00015.1, Rsa1.0_00939.1_g00017.1, Rsa1.0_00044.1_g00047.1, Rsa1.0_00097.1_g00022.1, Rsa1.0_02295.1_g00008.1, Rsa1.0_00216.1_g00008.1, Rsa1.0_00273.1_g00002.1, Rsa1.0_00082.1_g00008.1, Rsa1.0_02784.1_g00003.1, Rsa1.0_04683.1_g00002.1, Rsa1.0_02913.1_g00003.1, Rsa1.0_02710.1_g00004.1, Rsa1.0_01832.1_g00007.1, Rsa1.0_00878.1_g00026.1,
Rsa1.0_02420.1_g00005.1, Rsa1.0_00248.1_g00005.1, Rsa1.0_00628.1_g00006.1, Rsa1.0_00362.1_g00026.1, Rsa1.0_00121.1_g00037.1, Rsa1.0_00308.1_g00006.1, Rsa1.0_01562.1_g00003.1, Rsa1.0_02398.1_g00008.1, Rsa1.0_01484.1_g00005.1, Rsa1.0_02205.1_g00006.1, Rsa1.0_00263.1_g00020.1, Rsa1.0_02071.1_g00006.1, Rsa1.0_01387.1_g00009.1, Rsa1.0_00202.1_g00001.1, Rsa1.0_01145.1_g00003.1, Rsa1.0_00710.1_g00002.1, Rsa1.0_03338.1_g00003.1, Rsa1.0_00285.1_g00003.1, Rsa1.0_02319.1_g00008.1, Rsa1.0_00417.1_g00014.1, Rsa1.0_01363.1_g00007.1, Rsa1.0_01682.1_g00001.1, Rsa1.0_00064.1_g00013.1, Rsa1.0_01034.1_g00003.1, Rsa1.0_01028.1_g00001.1,
Rsa1.0_00264.1_g00004.1, Rsa1.0_00387.1_g00030.1, Rsa1.0_00903.1_g00011.1, Rsa1.0_05554.1_g00001.1, Rsa1.0_00064.1_g00032.1, Rsa1.0_04234.1_g00001.1, Rsa1.0_03523.1_g00001.1, Rsa1.0_00153.1_g00040.1, Rsa1.0_00463.1_g00009.1, Rsa1.0_00090.1_g00036.1, Rsa1.0_00253.1_g00025.1, Rsa1.0_01104.1_g00013.1, Rsa1.0_00071.1_g00051.1, Rsa1.0_00015.1_g00049.1, Rsa1.0_05082.1_g00003.1, Rsa1.0_00384.1_g00017.1, Rsa1.0_00171.1_g00013.1, Rsa1.0_00044.1_g00040.1, Rsa1.0_00322.1_g00017.1, Rsa1.0_01402.1_g00001.1, Rsa1.0_01185.1_g00020.1, Rsa1.0_00047.1_g00004.1, Rsa1.0_00190.1_g00016.1, Rsa1.0_00243.1_g00021.1, Rsa1.0_00073.1_g00012.1,
Rsa1.0_00694.1_g00007.1, Rsa1.0_00875.1_g00010.1, Rsa1.0_00261.1_g00003.1, Rsa1.0_00131.1_g00055.1, Rsa1.0_01674.1_g00015.1, Rsa1.0_04436.1_g00002.1, Rsa1.0_02651.1_g00006.1, Rsa1.0_00119.1_g00023.1, Rsa1.0_00804.1_g00020.1, Rsa1.0_00826.1_g00005.1, Rsa1.0_01572.1_g00001.1, Rsa1.0_00099.1_g00014.1, Rsa1.0_02107.1_g00004.1, Rsa1.0_04436.1_g00001.1, Rsa1.0_01648.1_g00006.1, Rsa1.0_00011.1_g00005.1, Rsa1.0_04886.1_g00002.1, Rsa1.0_00245.1_g00009.1, Rsa1.0_00053.1_g00016.1, Rsa1.0_00497.1_g00014.1, Rsa1.0_02969.1_g00003.1, Rsa1.0_03274.1_g00005.1, Rsa1.0_00224.1_g00007.1, Rsa1.0_00245.1_g00007.1, Rsa1.0_02190.1_g00005.1,
Rsa1.0_00896.1_g00001.1, Rsa1.0_00509.1_g00008.1, Rsa1.0_00060.1_g00049.1, Rsa1.0_00362.1_g00013.1, Rsa1.0_02226.1_g00001.1, Rsa1.0_00016.1_g00058.1, Rsa1.0_06180.1_g00002.1, Rsa1.0_00017.1_g00079.1, Rsa1.0_01220.1_g00013.1, Rsa1.0_02960.1_g00002.1, Rsa1.0_01355.1_g00004.1, Rsa1.0_00206.1_g00005.1, Rsa1.0_00022.1_g00023.1, Rsa1.0_05572.1_g00002.1, Rsa1.0_06021.1_g00003.1, Rsa1.0_00222.1_g00026.1, Rsa1.0_00741.1_g00012.1, Rsa1.0_02388.1_g00006.1, Rsa1.0_01883.1_g00006.1, Rsa1.0_00191.1_g00029.1, Rsa1.0_00064.1_g00020.1, Rsa1.0_00528.1_g00008.1, Rsa1.0_00369.1_g00028.1, Rsa1.0_00321.1_g00018.1, Rsa1.0_00005.1_g00052.1,
Rsa1.0_01836.1_g00008.1, Rsa1.0_04112.1_g00004.1, Rsa1.0_00161.1_g00034.1, Rsa1.0_00315.1_g00004.1, Rsa1.0_00954.1_g00016.1, Rsa1.0_02890.1_g00001.1, Rsa1.0_03054.1_g00005.1, Rsa1.0_02029.1_g00006.1, Rsa1.0_00088.1_g00013.1, Rsa1.0_01536.1_g00007.1, Rsa1.0_00507.1_g00004.1, Rsa1.0_00016.1_g00065.1, Rsa1.0_01123.1_g00006.1, Rsa1.0_01984.1_g00003.1, Rsa1.0_00176.1_g00015.1, Rsa1.0_03727.1_g00001.1, Rsa1.0_00244.1_g00004.1, Rsa1.0_03831.1_g00001.1, Rsa1.0_00255.1_g00002.1, Rsa1.0_00642.1_g00025.1, Rsa1.0_02865.1_g00003.1, Rsa1.0_01322.1_g00003.1, Rsa1.0_01294.1_g00005.1, Rsa1.0_05046.1_g00003.1, Rsa1.0_00218.1_g00040.1,
Rsa1.0_00288.1_g00013.1, Rsa1.0_00025.1_g00018.1, Rsa1.0_00351.1_g00002.1, Rsa1.0_02785.1_g00001.1, Rsa1.0_00019.1_g00025.1, Rsa1.0_00640.1_g00004.1, Rsa1.0_02517.1_g00001.1, Rsa1.0_00734.1_g00004.1, Rsa1.0_00679.1_g00013.1, Rsa1.0_00683.1_g00016.1, Rsa1.0_02210.1_g00003.1, Rsa1.0_00415.1_g00010.1, Rsa1.0_00678.1_g00020.1, Rsa1.0_01129.1_g00005.1, Rsa1.0_01930.1_g00002.1, Rsa1.0_00545.1_g00012.1, Rsa1.0_01424.1_g00005.1, Rsa1.0_02946.1_g00004.1, Rsa1.0_15820.1_g00002.1, Rsa1.0_02588.1_g00005.1, Rsa1.0_00157.1_g00032.1, Rsa1.0_06185.1_g00001.1, Rsa1.0_00108.1_g00058.1, Rsa1.0_00072.1_g00001.1, Rsa1.0_01873.1_g00001.1,
Rsa1.0_00896.1_g00003.1, Rsa1.0_00110.1_g00018.1, Rsa1.0_01948.1_g00005.1, Rsa1.0_00655.1_g00020.1, Rsa1.0_00394.1_g00012.1, Rsa1.0_06495.1_g00001.1, Rsa1.0_01030.1_g00006.1, Rsa1.0_01730.1_g00005.1, Rsa1.0_02839.1_g00002.1, Rsa1.0_00240.1_g00004.1, Rsa1.0_00037.1_g00028.1, Rsa1.0_00336.1_g00003.1, Rsa1.0_00182.1_g00009.1, Rsa1.0_00006.1_g00024.1, Rsa1.0_03940.1_g00003.1, Rsa1.0_02723.1_g00004.1, Rsa1.0_01058.1_g00004.1, Rsa1.0_00838.1_g00009.1, Rsa1.0_02794.1_g00005.1, Rsa1.0_02171.1_g00009.1, Rsa1.0_00962.1_g00002.1, Rsa1.0_01508.1_g00002.1, Rsa1.0_02500.1_g00008.1, Rsa1.0_00047.1_g00033.1, Rsa1.0_00188.1_g00009.1,
Rsa1.0_00642.1_g00021.1, Rsa1.0_02268.1_g00005.1, Rsa1.0_01230.1_g00011.1, Rsa1.0_00034.1_g00025.1, Rsa1.0_04756.1_g00002.1, Rsa1.0_02181.1_g00001.1, Rsa1.0_00916.1_g00001.1, Rsa1.0_05596.1_g00001.1, Rsa1.0_00220.1_g00013.1, Rsa1.0_00417.1_g00015.1, Rsa1.0_00197.1_g00006.1, Rsa1.0_05984.1_g00001.1, Rsa1.0_00378.1_g00011.1, Rsa1.0_03437.1_g00001.1, Rsa1.0_01717.1_g00007.1, Rsa1.0_00833.1_g00005.1, Rsa1.0_00163.1_g00020.1, Rsa1.0_01149.1_g00007.1, Rsa1.0_04813.1_g00001.1, Rsa1.0_00250.1_g00017.1, Rsa1.0_03133.1_g00004.1, Rsa1.0_00026.1_g00006.1, Rsa1.0_00237.1_g00032.1, Rsa1.0_00019.1_g00033.1, Rsa1.0_00006.1_g00053.1,
Rsa1.0_01252.1_g00014.1, Rsa1.0_00600.1_g00010.1, Rsa1.0_00653.1_g00002.1, Rsa1.0_00089.1_g00056.1, Rsa1.0_02348.1_g00002.1, Rsa1.0_00040.1_g00043.1, Rsa1.0_00248.1_g00002.1, Rsa1.0_05858.1_g00003.1, Rsa1.0_01296.1_g00001.1, Rsa1.0_00015.1_g00069.1, Rsa1.0_00992.1_g00010.1, Rsa1.0_02672.1_g00007.1, Rsa1.0_01175.1_g00007.1, Rsa1.0_00025.1_g00017.1, Rsa1.0_02772.1_g00008.1, Rsa1.0_00151.1_g00021.1, Rsa1.0_00033.1_g00046.1, Rsa1.0_00093.1_g00026.1, Rsa1.0_01146.1_g00010.1, Rsa1.0_01206.1_g00005.1, Rsa1.0_00863.1_g00005.1, Rsa1.0_01934.1_g00007.1, Rsa1.0_04827.1_g00003.1, Rsa1.0_00684.1_g00005.1, Rsa1.0_02794.1_g00001.1,
Rsa1.0_00155.1_g00010.1, Rsa1.0_00128.1_g00055.1, Rsa1.0_01145.1_g00004.1, Rsa1.0_04056.1_g00002.1, Rsa1.0_01436.1_g00001.1, Rsa1.0_00577.1_g00026.1, Rsa1.0_00116.1_g00001.1, Rsa1.0_01845.1_g00001.1, Rsa1.0_00670.1_g00003.1, Rsa1.0_00132.1_g00002.1, Rsa1.0_00894.1_g00018.1, Rsa1.0_00302.1_g00003.1, Rsa1.0_00016.1_g00078.1, Rsa1.0_00464.1_g00017.1, Rsa1.0_05574.1_g00003.1, Rsa1.0_00087.1_g00115.1, Rsa1.0_04411.1_g00006.1, Rsa1.0_00459.1_g00004.1, Rsa1.0_00067.1_g00013.1, Rsa1.0_00897.1_g00011.1, Rsa1.0_00947.1_g00004.1, Rsa1.0_00308.1_g00001.1, Rsa1.0_00339.1_g00006.1, Rsa1.0_05026.1_g00001.1, Rsa1.0_02976.1_g00005.1,
Rsa1.0_04805.1_g00001.1, Rsa1.0_05090.1_g00002.1, Rsa1.0_04786.1_g00003.1, Rsa1.0_02075.1_g00003.1, Rsa1.0_02398.1_g00004.1, Rsa1.0_06619.1_g00001.1, Rsa1.0_00079.1_g00001.1, Rsa1.0_00019.1_g00007.1, Rsa1.0_00305.1_g00016.1, Rsa1.0_00019.1_g00028.1, Rsa1.0_00374.1_g00024.1, Rsa1.0_06653.1_g00001.1, Rsa1.0_00741.1_g00016.1, Rsa1.0_00415.1_g00002.1, Rsa1.0_02657.1_g00004.1, Rsa1.0_02252.1_g00007.1, Rsa1.0_03031.1_g00001.1, Rsa1.0_00748.1_g00006.1, Rsa1.0_01806.1_g00007.1, Rsa1.0_01050.1_g00004.1, Rsa1.0_00665.1_g00007.1, Rsa1.0_00589.1_g00015.1, Rsa1.0_00913.1_g00003.1, Rsa1.0_00050.1_g00021.1, Rsa1.0_00683.1_g00007.1,
Rsa1.0_05120.1_g00001.1, Rsa1.0_00384.1_g00001.1, Rsa1.0_03540.1_g00002.1, Rsa1.0_00281.1_g00015.1, Rsa1.0_01408.1_g00007.1, Rsa1.0_00100.1_g00035.1, Rsa1.0_00327.1_g00020.1, Rsa1.0_00083.1_g00015.1, Rsa1.0_00122.1_g00013.1, Rsa1.0_01029.1_g00026.1, Rsa1.0_00464.1_g00020.1, Rsa1.0_00449.1_g00007.1, Rsa1.0_00944.1_g00003.1, Rsa1.0_03406.1_g00002.1, Rsa1.0_03178.1_g00002.1, Rsa1.0_00008.1_g00029.1, Rsa1.0_00104.1_g00065.1, Rsa1.0_03306.1_g00004.1, Rsa1.0_03567.1_g00005.1, Rsa1.0_00270.1_g00017.1, Rsa1.0_02123.1_g00004.1, Rsa1.0_00630.1_g00011.1, Rsa1.0_00015.1_g00001.1, Rsa1.0_00861.1_g00002.1, Rsa1.0_00728.1_g00010.1,
Rsa1.0_00008.1_g00055.1, Rsa1.0_05789.1_g00003.1, Rsa1.0_03280.1_g00008.1, Rsa1.0_01616.1_g00005.1, Rsa1.0_01489.1_g00004.1, Rsa1.0_00710.1_g00003.1, Rsa1.0_00472.1_g00016.1, Rsa1.0_00342.1_g00002.1, Rsa1.0_03367.1_g00002.1, Rsa1.0_04664.1_g00002.1, Rsa1.0_01487.1_g00007.1, Rsa1.0_05355.1_g00001.1, Rsa1.0_01254.1_g00002.1, Rsa1.0_05184.1_g00002.1, Rsa1.0_00413.1_g00005.1, Rsa1.0_00845.1_g00010.1, Rsa1.0_01092.1_g00008.1, Rsa1.0_00247.1_g00001.1, Rsa1.0_00288.1_g00006.1, Rsa1.0_02459.1_g00003.1, Rsa1.0_00382.1_g00015.1, Rsa1.0_00251.1_g00017.1, Rsa1.0_01832.1_g00008.1, Rsa1.0_03437.1_g00004.1, Rsa1.0_03111.1_g00005.1,
Rsa1.0_01783.1_g00003.1, Rsa1.0_00170.1_g00025.1, Rsa1.0_00458.1_g00005.1
